# Amino sugar and nucleotide sugar metabolism - Latilactobacillus parasakei 5-91
KEGG pathway lpae00520
Organism: Latilactobacillus parasakei 5-91
The steps and any description are KEGG's general ones. This genome's genes are matched to them by orthology.
Only part of this genome's gene assignments is listed here.
Class: Metabolism > Glycan biosynthesis and metabolism

UDP-GlcNAc biosynthesis, prokaryotes, Fru-6P => UDP-GlcNAc (module M00909, complete in this genome):
(1) D-Fructose 6-phosphate => D-Glucosamine 6-phosphate. Reaction R00768.
(2) D-Glucosamine 6-phosphate <=> alpha-D-Glucosamine 1-phosphate. Reaction R02060.
(3) alpha-D-Glucosamine 1-phosphate => N-Acetyl-alpha-D-glucosamine 1-phosphate. Acetyl-CoA + alpha-D-Glucosamine 1-phosphate <=> CoA + N-Acetyl-alpha-D-glucosamine 1-phosphate (R05332, EC 2.3.1.157). Catalysed by bifunctional UDP-N-acetylglucosamine pyrophosphorylase / glucosamine-1-phosphate N-acetyltransferase: glmU (ACPBEH_09135).
(4) N-Acetyl-alpha-D-glucosamine 1-phosphate => UDP-N-acetyl-alpha-D-glucosamine. UTP + N-Acetyl-alpha-D-glucosamine 1-phosphate <=> Diphosphate + UDP-N-acetyl-alpha-D-glucosamine (R00416, EC 2.7.7.23). Catalysed by bifunctional UDP-N-acetylglucosamine pyrophosphorylase / glucosamine-1-phosphate N-acetyltransferase: glmU.

Further reactions:
UDP-glucose <=> UDP-alpha-D-galactose (R00291, EC 5.1.3.2). Catalysed by UDP-glucose 4-epimerase: galE (ACPBEH_00125), galE (ACPBEH_02965).

Modules complete in this genome:
UDP-GlcNAc biosynthesis, prokaryotes, Fru-6P => UDP-GlcNAc (M00909)
UDP-MurNAc biosynthesis, Fru-6P => UDP-MurNAc (M00995)
UDP-Galf biosynthesis, UDP-Glc => UDP-Galf (M01004)
